Organism: Jatropha curcas
Source: PlantRegMap (part 2 of 3)
Method: promoter scan with the factor's binding motif, no further support

Genes with the motif in their promoter, continued:
Jcr4S02897.30, Jcr4S02898.60, Jcr4S02900.30, Jcr4S02905.20, Jcr4S02913.10, Jcr4S02920.20, Jcr4S02921.20, Jcr4S02923.20, Jcr4S02923.30, Jcr4S02924.40, Jcr4S02924.50, Jcr4S02938.30, Jcr4S02940.20, Jcr4S02940.70, Jcr4S02942.60, Jcr4S02947.50, Jcr4S02949.10, Jcr4S02951.30, Jcr4S02954.10, Jcr4S02954.20, Jcr4S02955.20, Jcr4S02959.10, Jcr4S02971.30, Jcr4S02977.20, Jcr4S02981.20,
Jcr4S02983.10, Jcr4S02984.10, Jcr4S02992.40, Jcr4S02999.10, Jcr4S03001.40, Jcr4S03006.10, Jcr4S03019.30, Jcr4S03021.30, Jcr4S03023.20, Jcr4S03035.10, Jcr4S03036.10, Jcr4S03036.30, Jcr4S03039.30, Jcr4S03043.30, Jcr4S03043.60, Jcr4S03051.60, Jcr4S03053.40, Jcr4S03058.60, Jcr4S03063.20, Jcr4S03068.10, Jcr4S03069.20, Jcr4S03069.30, Jcr4S03070.30, Jcr4S03072.10, Jcr4S03074.10,
Jcr4S03078.20, Jcr4S03094.30, Jcr4S03094.40, Jcr4S03102.10, Jcr4S03103.10, Jcr4S03105.10, Jcr4S03107.30, Jcr4S03109.30, Jcr4S03114.10, Jcr4S03116.10, Jcr4S03116.50, Jcr4S03120.20, Jcr4S03126.10, Jcr4S03140.50, Jcr4S03147.20, Jcr4S03152.20, Jcr4S03160.20, Jcr4S03161.70, Jcr4S03163.10, Jcr4S03164.30, Jcr4S03166.20, Jcr4S03170.10, Jcr4S03171.20, Jcr4S03175.20, Jcr4S03179.40,
Jcr4S03180.10, Jcr4S03180.20, Jcr4S03183.40, Jcr4S03190.20, Jcr4S03190.40, Jcr4S03193.40, Jcr4S03199.10, Jcr4S03199.40, Jcr4S03201.20, Jcr4S03214.20, Jcr4S03214.80, Jcr4S03221.10, Jcr4S03222.10, Jcr4S03224.50, Jcr4S03231.60, Jcr4S03233.40, Jcr4S03235.50, Jcr4S03235.60, Jcr4S03236.40, Jcr4S03246.40, Jcr4S03252.10, Jcr4S03254.20, Jcr4S03255.20, Jcr4S03255.30, Jcr4S03255.40,
Jcr4S03258.30, Jcr4S03262.20, Jcr4S03266.20, Jcr4S03283.30, Jcr4S03284.30, Jcr4S03288.30, Jcr4S03289.60, Jcr4S03292.40, Jcr4S03294.10, Jcr4S03297.20, Jcr4S03297.30, Jcr4S03304.20, Jcr4S03304.50, Jcr4S03308.20, Jcr4S03309.10, Jcr4S03310.10, Jcr4S03311.10, Jcr4S03319.20, Jcr4S03321.10, Jcr4S03325.30, Jcr4S03332.20, Jcr4S03335.50, Jcr4S03336.20, Jcr4S03337.10, Jcr4S03342.50,
Jcr4S03342.60, Jcr4S03342.80, Jcr4S03356.50, Jcr4S03363.50, Jcr4S03363.60, Jcr4S03373.10, Jcr4S03381.10, Jcr4S03384.30, Jcr4S03384.40, Jcr4S03384.60, Jcr4S03384.70, Jcr4S03388.70, Jcr4S03392.10, Jcr4S03394.10, Jcr4S03396.20, Jcr4S03396.40, Jcr4S03403.40, Jcr4S03406.30, Jcr4S03406.40, Jcr4S03406.60, Jcr4S03406.70, Jcr4S03413.10, Jcr4S03418.40, Jcr4S03420.60, Jcr4S03432.20,
Jcr4S03448.30, Jcr4S03453.30, Jcr4S03458.30, Jcr4S03466.20, Jcr4S03467.20, Jcr4S03467.40, Jcr4S03470.30, Jcr4S03470.40, Jcr4S03473.10, Jcr4S03474.40, Jcr4S03475.10, Jcr4S03475.20, Jcr4S03475.30, Jcr4S03478.50, Jcr4S03483.10, Jcr4S03483.20, Jcr4S03484.10, Jcr4S03486.30, Jcr4S03491.20, Jcr4S03494.10, Jcr4S03504.40, Jcr4S03514.30, Jcr4S03518.10, Jcr4S03520.30, Jcr4S03521.10,
Jcr4S03522.10, Jcr4S03522.20, Jcr4S03524.30, Jcr4S03525.10, Jcr4S03536.10, Jcr4S03536.20, Jcr4S03546.60, Jcr4S03547.20, Jcr4S03557.30, Jcr4S03557.50, Jcr4S03564.10, Jcr4S03569.10, Jcr4S03573.30, Jcr4S03575.10, Jcr4S03576.80, Jcr4S03588.10, Jcr4S03594.40, Jcr4S03597.10, Jcr4S03599.20, Jcr4S03600.60, Jcr4S03609.20, Jcr4S03613.20, Jcr4S03615.10, Jcr4S03628.10, Jcr4S03634.30,
Jcr4S03639.30, Jcr4S03640.10, Jcr4S03646.30, Jcr4S03659.20, Jcr4S03665.50, Jcr4S03670.30, Jcr4S03681.10, Jcr4S03682.10, Jcr4S03684.40, Jcr4S03687.10, Jcr4S03690.20, Jcr4S03691.10, Jcr4S03691.30, Jcr4S03697.10, Jcr4S03700.10, Jcr4S03701.20, Jcr4S03706.10, Jcr4S03711.10, Jcr4S03719.30, Jcr4S03722.10, Jcr4S03729.30, Jcr4S03735.10, Jcr4S03737.20, Jcr4S03744.20, Jcr4S03748.100,
Jcr4S03748.30, Jcr4S03748.90, Jcr4S03750.20, Jcr4S03751.20, Jcr4S03752.10, Jcr4S03753.10, Jcr4S03762.50, Jcr4S03772.40, Jcr4S03783.30, Jcr4S03791.50, Jcr4S03806.10, Jcr4S03818.40, Jcr4S03818.70, Jcr4S03819.20, Jcr4S03822.40, Jcr4S03823.50, Jcr4S03824.50, Jcr4S03841.20, Jcr4S03841.30, Jcr4S03845.70, Jcr4S03846.30, Jcr4S03847.10, Jcr4S03847.50, Jcr4S03847.80, Jcr4S03850.30,
Jcr4S03851.40, Jcr4S03864.30, Jcr4S03866.10, Jcr4S03869.20, Jcr4S03870.50, Jcr4S03878.20, Jcr4S03879.10, Jcr4S03882.20, Jcr4S03882.30, Jcr4S03882.40, Jcr4S03883.20, Jcr4S03885.10, Jcr4S03890.30, Jcr4S03892.40, Jcr4S03892.50, Jcr4S03895.20, Jcr4S03899.20, Jcr4S03900.30, Jcr4S03909.20, Jcr4S03913.50, Jcr4S03914.20, Jcr4S03916.20, Jcr4S03953.10, Jcr4S03957.30, Jcr4S03957.40,
Jcr4S03959.50, Jcr4S03965.10, Jcr4S03971.40, Jcr4S03980.10, Jcr4S03985.10, Jcr4S03989.30, Jcr4S03995.30, Jcr4S03996.20, Jcr4S03998.20, Jcr4S04000.30, Jcr4S04006.20, Jcr4S04027.80, Jcr4S04030.20, Jcr4S04031.30, Jcr4S04038.20, Jcr4S04041.40, Jcr4S04057.20, Jcr4S04071.10, Jcr4S04079.50, Jcr4S04081.30, Jcr4S04088.20, Jcr4S04089.10, Jcr4S04091.30, Jcr4S04095.20, Jcr4S04097.10,
Jcr4S04099.20, Jcr4S04100.20, Jcr4S04101.20, Jcr4S04105.10, Jcr4S04106.10, Jcr4S04127.10, Jcr4S04128.10, Jcr4S04128.20, Jcr4S04135.40, Jcr4S04139.100, Jcr4S04139.40, Jcr4S04150.40, Jcr4S04156.10, Jcr4S04160.10, Jcr4S04160.50, Jcr4S04163.20, Jcr4S04166.30, Jcr4S04178.30, Jcr4S04180.10, Jcr4S04185.40, Jcr4S04186.50, Jcr4S04191.10, Jcr4S04194.60, Jcr4S04195.10, Jcr4S04198.20,
Jcr4S04209.10, Jcr4S04209.20, Jcr4S04213.20, Jcr4S04215.40, Jcr4S04220.10, Jcr4S04224.10, Jcr4S04230.60, Jcr4S04235.30, Jcr4S04236.20, Jcr4S04240.30, Jcr4S04243.40, Jcr4S04254.40, Jcr4S04255.50, Jcr4S04257.30, Jcr4S04259.10, Jcr4S04259.20, Jcr4S04262.50, Jcr4S04264.30, Jcr4S04273.20, Jcr4S04274.40, Jcr4S04275.10, Jcr4S04281.70, Jcr4S04285.10, Jcr4S04290.20, Jcr4S04296.30,
Jcr4S04300.10, Jcr4S04301.30, Jcr4S04307.30, Jcr4S04309.30, Jcr4S04310.60, Jcr4S04311.20, Jcr4S04312.10, Jcr4S04313.40, Jcr4S04315.10, Jcr4S04316.70, Jcr4S04323.10, Jcr4S04323.20, Jcr4S04329.20, Jcr4S04344.60, Jcr4S04353.20, Jcr4S04358.10, Jcr4S04362.40, Jcr4S04362.50, Jcr4S04369.10, Jcr4S04380.40, Jcr4S04380.50, Jcr4S04385.10, Jcr4S04389.60, Jcr4S04391.10, Jcr4S04397.10,
Jcr4S04408.70, Jcr4S04409.30, Jcr4S04410.10, Jcr4S04415.30, Jcr4S04418.30, Jcr4S04419.20, Jcr4S04426.20, Jcr4S04427.40, Jcr4S04429.10, Jcr4S04433.10, Jcr4S04434.20, Jcr4S04437.20, Jcr4S04446.20, Jcr4S04447.30, Jcr4S04448.10, Jcr4S04450.10, Jcr4S04450.40, Jcr4S04457.20, Jcr4S04458.20, Jcr4S04462.10, Jcr4S04462.40, Jcr4S04462.60, Jcr4S04462.70, Jcr4S04469.50, Jcr4S04488.10,
Jcr4S04489.10, Jcr4S04496.10, Jcr4S04497.40, Jcr4S04507.60, Jcr4S04509.10, Jcr4S04530.10, Jcr4S04533.20, Jcr4S04537.10, Jcr4S04538.50, Jcr4S04563.20, Jcr4S04576.20, Jcr4S04580.20, Jcr4S04583.30, Jcr4S04603.20, Jcr4S04613.10, Jcr4S04615.10, Jcr4S04617.30, Jcr4S04625.50, Jcr4S04629.40, Jcr4S04635.70, Jcr4S04641.30, Jcr4S04643.20, Jcr4S04647.30, Jcr4S04651.20, Jcr4S04656.10,
Jcr4S04656.20, Jcr4S04660.10, Jcr4S04662.10, Jcr4S04674.40, Jcr4S04676.20, Jcr4S04680.20, Jcr4S04684.30, Jcr4S04707.20, Jcr4S04709.20, Jcr4S04717.70, Jcr4S04717.80, Jcr4S04719.10, Jcr4S04722.20, Jcr4S04722.30, Jcr4S04730.10, Jcr4S04732.50, Jcr4S04733.30, Jcr4S04734.50, Jcr4S04737.10, Jcr4S04739.30, Jcr4S04739.40, Jcr4S04749.20, Jcr4S04750.50, Jcr4S04755.10, Jcr4S04756.10,
Jcr4S04757.10, Jcr4S04757.20, Jcr4S04765.20, Jcr4S04770.20, Jcr4S04776.10, Jcr4S04779.20, Jcr4S04781.10, Jcr4S04785.20, Jcr4S04787.10, Jcr4S04792.20, Jcr4S04797.10, Jcr4S04797.30, Jcr4S04797.40, Jcr4S04804.20, Jcr4S04804.40, Jcr4S04804.50, Jcr4S04808.10, Jcr4S04819.10, Jcr4S04826.50, Jcr4S04827.20, Jcr4S04828.30, Jcr4S04830.30, Jcr4S04834.10, Jcr4S04839.10, Jcr4S04848.30,
Jcr4S04854.10, Jcr4S04854.20, Jcr4S04864.10, Jcr4S04864.40, Jcr4S04866.10, Jcr4S04871.20, Jcr4S04872.30, Jcr4S04878.50, Jcr4S04879.30, Jcr4S04880.10, Jcr4S04913.40, Jcr4S04918.10, Jcr4S04920.10, Jcr4S04925.40, Jcr4S04936.20, Jcr4S04941.30, Jcr4S04942.10, Jcr4S04942.20, Jcr4S04946.20, Jcr4S04951.30, Jcr4S04971.20, Jcr4S04971.60, Jcr4S04973.20, Jcr4S04975.10, Jcr4S04975.50,
Jcr4S04991.20, Jcr4S04993.40, Jcr4S04994.20, Jcr4S05007.10, Jcr4S05009.10, Jcr4S05022.20, Jcr4S05032.10, Jcr4S05035.20, Jcr4S05036.40, Jcr4S05041.20, Jcr4S05047.30, Jcr4S05058.10, Jcr4S05061.20, Jcr4S05068.10, Jcr4S05082.10, Jcr4S05086.10, Jcr4S05089.10, Jcr4S05095.10, Jcr4S05097.20, Jcr4S05098.10, Jcr4S05103.20, Jcr4S05104.10, Jcr4S05105.10, Jcr4S05106.30, Jcr4S05108.20,
Jcr4S05114.30, Jcr4S05122.10, Jcr4S05123.20, Jcr4S05128.10, Jcr4S05130.40, Jcr4S05147.20, Jcr4S05150.10, Jcr4S05156.10, Jcr4S05162.10, Jcr4S05166.20, Jcr4S05166.30, Jcr4S05170.10, Jcr4S05184.20, Jcr4S05186.10, Jcr4S05205.10, Jcr4S05206.20, Jcr4S05221.30, Jcr4S05223.10, Jcr4S05238.30, Jcr4S05238.40, Jcr4S05238.50, Jcr4S05250.20, Jcr4S05251.10, Jcr4S05254.10, Jcr4S05255.10,
Jcr4S05270.20, Jcr4S05273.30, Jcr4S05298.10, Jcr4S05308.50, Jcr4S05309.10, Jcr4S05316.30, Jcr4S05336.40, Jcr4S05343.10, Jcr4S05353.20, Jcr4S05357.10, Jcr4S05372.20, Jcr4S05376.30, Jcr4S05379.30, Jcr4S05388.10, Jcr4S05407.20, Jcr4S05407.40, Jcr4S05413.10, Jcr4S05415.10, Jcr4S05415.20, Jcr4S05417.30, Jcr4S05420.10, Jcr4S05421.10, Jcr4S05431.10, Jcr4S05439.20, Jcr4S05442.40,
Jcr4S05451.10, Jcr4S05451.40, Jcr4S05451.50, Jcr4S05454.10, Jcr4S05455.20, Jcr4S05465.10, Jcr4S05466.10, Jcr4S05477.10, Jcr4S05481.40, Jcr4S05484.10, Jcr4S05485.10, Jcr4S05493.20, Jcr4S05493.30, Jcr4S05494.10, Jcr4S05497.20, Jcr4S05502.10, Jcr4S05503.10, Jcr4S05508.10, Jcr4S05514.10, Jcr4S05517.30, Jcr4S05522.20, Jcr4S05522.30, Jcr4S05522.50, Jcr4S05524.10, Jcr4S05528.10,
Jcr4S05528.20, Jcr4S05548.10, Jcr4S05552.20, Jcr4S05567.10, Jcr4S05574.10, Jcr4S05575.10, Jcr4S05579.30, Jcr4S05579.40, Jcr4S05583.10, Jcr4S05583.30, Jcr4S05587.10, Jcr4S05592.10, Jcr4S05593.40, Jcr4S05595.30, Jcr4S05602.20, Jcr4S05605.20, Jcr4S05612.30, Jcr4S05612.40, Jcr4S05618.30, Jcr4S05619.20, Jcr4S05620.10, Jcr4S05622.30, Jcr4S05633.10, Jcr4S05643.40, Jcr4S05651.20,
Jcr4S05657.10, Jcr4S05662.40, Jcr4S05663.30, Jcr4S05669.10, Jcr4S05670.50, Jcr4S05676.10, Jcr4S05680.20, Jcr4S05684.20, Jcr4S05688.40, Jcr4S05689.10, Jcr4S05699.10, Jcr4S05714.10, Jcr4S05714.20, Jcr4S05715.20, Jcr4S05718.30, Jcr4S05721.10, Jcr4S05723.10, Jcr4S05725.20, Jcr4S05727.40, Jcr4S05728.10, Jcr4S05728.20, Jcr4S05733.20, Jcr4S05739.40, Jcr4S05748.30, Jcr4S05755.30,
Jcr4S05761.40, Jcr4S05762.30, Jcr4S05767.10, Jcr4S05769.10, Jcr4S05775.50, Jcr4S05776.10, Jcr4S05779.10, Jcr4S05779.30, Jcr4S05784.30, Jcr4S05789.30, Jcr4S05803.20, Jcr4S05805.20, Jcr4S05811.70, Jcr4S05824.20, Jcr4S05826.10, Jcr4S05837.30, Jcr4S05857.10, Jcr4S05866.20, Jcr4S05906.20, Jcr4S05906.30, Jcr4S05922.20, Jcr4S05926.20, Jcr4S05932.30, Jcr4S05937.10, Jcr4S05937.50,
Jcr4S05943.60, Jcr4S05943.70, Jcr4S05948.10, Jcr4S05952.10, Jcr4S05955.30, Jcr4S05956.10, Jcr4S05969.20, Jcr4S05974.10, Jcr4S05976.70, Jcr4S05977.10, Jcr4S05980.10, Jcr4S05983.10, Jcr4S05988.10, Jcr4S05989.50, Jcr4S06012.10, Jcr4S06019.10, Jcr4S06021.40, Jcr4S06023.10, Jcr4S06025.30, Jcr4S06028.10, Jcr4S06028.30, Jcr4S06039.20, Jcr4S06041.10, Jcr4S06044.30, Jcr4S06045.50,
Jcr4S06047.20, Jcr4S06049.20, Jcr4S06054.20, Jcr4S06062.20, Jcr4S06068.40, Jcr4S06076.30, Jcr4S06078.30, Jcr4S06081.40, Jcr4S06088.20, Jcr4S06094.20, Jcr4S06101.40, Jcr4S06110.20, Jcr4S06113.10, Jcr4S06130.20, Jcr4S06131.10, Jcr4S06137.10, Jcr4S06146.50, Jcr4S06147.10, Jcr4S06153.10, Jcr4S06155.20, Jcr4S06157.40, Jcr4S06161.20, Jcr4S06164.20, Jcr4S06166.40, Jcr4S06166.50,
Jcr4S06180.20, Jcr4S06181.20, Jcr4S06185.40, Jcr4S06194.10, Jcr4S06205.10, Jcr4S06209.10, Jcr4S06215.10, Jcr4S06218.10, Jcr4S06221.20, Jcr4S06238.30, Jcr4S06240.10, Jcr4S06242.10, Jcr4S06248.20, Jcr4S06251.10, Jcr4S06252.30, Jcr4S06254.20, Jcr4S06256.40, Jcr4S06258.60, Jcr4S06258.80, Jcr4S06264.40, Jcr4S06273.10, Jcr4S06273.30, Jcr4S06285.10, Jcr4S06288.10, Jcr4S06298.10,
Jcr4S06300.20, Jcr4S06304.40, Jcr4S06306.70, Jcr4S06308.50, Jcr4S06310.10, Jcr4S06311.70, Jcr4S06315.20, Jcr4S06315.40, Jcr4S06321.30, Jcr4S06321.40, Jcr4S06323.40, Jcr4S06329.10, Jcr4S06334.10, Jcr4S06347.10, Jcr4S06348.50, Jcr4S06351.40, Jcr4S06356.10, Jcr4S06366.30, Jcr4S06374.20, Jcr4S06379.20, Jcr4S06387.10, Jcr4S06393.30, Jcr4S06393.40, Jcr4S06401.10, Jcr4S06403.10,
Jcr4S06404.10, Jcr4S06413.10, Jcr4S06415.30, Jcr4S06432.10, Jcr4S06434.20, Jcr4S06437.20, Jcr4S06439.20, Jcr4S06440.10, Jcr4S06447.10, Jcr4S06452.60, Jcr4S06455.20, Jcr4S06455.30, Jcr4S06457.30, Jcr4S06471.10, Jcr4S06475.10, Jcr4S06475.20, Jcr4S06478.20, Jcr4S06491.20, Jcr4S06491.40, Jcr4S06518.30, Jcr4S06524.20, Jcr4S06526.30, Jcr4S06534.10, Jcr4S06545.20, Jcr4S06554.20,
Jcr4S06589.10, Jcr4S06595.20, Jcr4S06599.30, Jcr4S06612.20, Jcr4S06616.20, Jcr4S06623.30, Jcr4S06626.10, Jcr4S06631.10, Jcr4S06632.40, Jcr4S06639.20, Jcr4S06639.30, Jcr4S06653.20, Jcr4S06658.30, Jcr4S06672.10, Jcr4S06674.10, Jcr4S06692.30, Jcr4S06703.20, Jcr4S06703.50, Jcr4S06706.30, Jcr4S06718.30, Jcr4S06718.40, Jcr4S06721.10, Jcr4S06736.10, Jcr4S06738.20, Jcr4S06746.20,
Jcr4S06771.10, Jcr4S06774.10, Jcr4S06775.40, Jcr4S06784.30, Jcr4S06788.40, Jcr4S06794.10, Jcr4S06796.10, Jcr4S06797.10, Jcr4S06804.10, Jcr4S06806.20, Jcr4S06819.30, Jcr4S06822.10, Jcr4S06827.10, Jcr4S06827.20, Jcr4S06831.10, Jcr4S06839.10, Jcr4S06845.30, Jcr4S06853.10, Jcr4S06855.10, Jcr4S06860.20, Jcr4S06868.30, Jcr4S06869.30, Jcr4S06872.10, Jcr4S06874.10, Jcr4S06893.20,
Jcr4S06897.40, Jcr4S06898.60, Jcr4S06898.80, Jcr4S06900.10, Jcr4S06903.10, Jcr4S06921.30, Jcr4S06926.10, Jcr4S06942.10, Jcr4S06965.10, Jcr4S06972.30, Jcr4S06985.20, Jcr4S06987.30, Jcr4S06990.40, Jcr4S06993.20, Jcr4S07005.20, Jcr4S07006.20, Jcr4S07011.30, Jcr4S07022.10, Jcr4S07023.30, Jcr4S07023.40, Jcr4S07024.10, Jcr4S07025.10, Jcr4S07038.20, Jcr4S07052.10, Jcr4S07054.20,
Jcr4S07060.10, Jcr4S07060.20, Jcr4S07060.30, Jcr4S07070.30, Jcr4S07073.10, Jcr4S07079.20, Jcr4S07091.10, Jcr4S07091.20, Jcr4S07111.40, Jcr4S07112.10, Jcr4S07116.20, Jcr4S07122.20, Jcr4S07124.20, Jcr4S07134.10, Jcr4S07147.20, Jcr4S07151.40, Jcr4S07152.20, Jcr4S07154.30, Jcr4S07155.40, Jcr4S07158.20, Jcr4S07170.30, Jcr4S07174.10, Jcr4S07174.30, Jcr4S07176.10, Jcr4S07189.10,
Jcr4S07191.10, Jcr4S07191.20, Jcr4S07192.10, Jcr4S07200.10, Jcr4S07210.10, Jcr4S07212.20, Jcr4S07212.30, Jcr4S07213.40, Jcr4S07215.60, Jcr4S07216.50, Jcr4S07218.10, Jcr4S07220.20, Jcr4S07221.30, Jcr4S07223.40, Jcr4S07225.30, Jcr4S07229.30, Jcr4S07242.60, Jcr4S07263.20, Jcr4S07263.30, Jcr4S07265.20, Jcr4S07267.40, Jcr4S07267.70, Jcr4S07271.20, Jcr4S07277.10, Jcr4S07278.50,
Jcr4S07282.10, Jcr4S07297.30, Jcr4S07315.20, Jcr4S07317.30, Jcr4S07321.20, Jcr4S07330.30, Jcr4S07331.50, Jcr4S07331.60, Jcr4S07347.60, Jcr4S07351.30, Jcr4S07358.30, Jcr4S07358.40, Jcr4S07369.20, Jcr4S07377.40, Jcr4S07397.10, Jcr4S07402.10, Jcr4S07412.20, Jcr4S07416.10, Jcr4S07423.10, Jcr4S07424.20, Jcr4S07442.20, Jcr4S07454.10, Jcr4S07479.20, Jcr4S07480.20, Jcr4S07487.20,
Jcr4S07494.10, Jcr4S07500.10, Jcr4S07516.10, Jcr4S07524.30, Jcr4S07530.20, Jcr4S07545.10, Jcr4S07561.20, Jcr4S07572.10, Jcr4S07578.10, Jcr4S07589.20, Jcr4S07603.30, Jcr4S07603.40, Jcr4S07617.10, Jcr4S07618.10, Jcr4S07621.10, Jcr4S07623.10, Jcr4S07625.20, Jcr4S07630.10, Jcr4S07630.20, Jcr4S07634.50, Jcr4S07636.20, Jcr4S07645.10, Jcr4S07645.20, Jcr4S07647.20, Jcr4S07657.20,
Jcr4S07677.10, Jcr4S07681.10, Jcr4S07682.50, Jcr4S07691.20, Jcr4S07701.30, Jcr4S07702.20, Jcr4S07711.10, Jcr4S07715.10, Jcr4S07726.60, Jcr4S07733.10, Jcr4S07739.10, Jcr4S07743.10, Jcr4S07751.10, Jcr4S07765.10, Jcr4S07767.10, Jcr4S07787.10, Jcr4S07793.10, Jcr4S07803.10, Jcr4S07823.20, Jcr4S07874.10, Jcr4S07876.10, Jcr4S07877.10, Jcr4S07883.10, Jcr4S07883.20, Jcr4S07887.60,
Jcr4S07907.10, Jcr4S07908.10, Jcr4S07915.10, Jcr4S07928.10, Jcr4S07935.20, Jcr4S07942.10, Jcr4S07948.10, Jcr4S07955.20, Jcr4S07966.20, Jcr4S07970.20, Jcr4S07981.20, Jcr4S07981.40, Jcr4S07985.30, Jcr4S07985.40, Jcr4S07985.50, Jcr4S07989.20, Jcr4S07993.10, Jcr4S07994.20, Jcr4S07998.10, Jcr4S07999.10, Jcr4S07999.20, Jcr4S07999.40, Jcr4S08000.10, Jcr4S08004.20, Jcr4S08005.10,
Jcr4S08005.20, Jcr4S08012.20, Jcr4S08015.10, Jcr4S08015.30, Jcr4S08020.20, Jcr4S08030.20, Jcr4S08032.10, Jcr4S08037.20, Jcr4S08038.30, Jcr4S08040.20, Jcr4S08043.10, Jcr4S08052.30, Jcr4S08052.40, Jcr4S08056.10, Jcr4S08056.30, Jcr4S08060.10, Jcr4S08087.10, Jcr4S08087.20, Jcr4S08088.10, Jcr4S08093.10, Jcr4S08097.20, Jcr4S08099.10, Jcr4S08099.20, Jcr4S08108.20, Jcr4S08110.20,
Jcr4S08128.10, Jcr4S08137.20, Jcr4S08141.10, Jcr4S08165.20, Jcr4S08174.20, Jcr4S08175.20, Jcr4S08175.30, Jcr4S08176.20, Jcr4S08176.40, Jcr4S08183.60, Jcr4S08185.20, Jcr4S08191.10, Jcr4S08193.10, Jcr4S08193.20, Jcr4S08193.30, Jcr4S08198.10, Jcr4S08201.20, Jcr4S08203.20, Jcr4S08203.40, Jcr4S08207.20, Jcr4S08207.30, Jcr4S08218.20, Jcr4S08218.30, Jcr4S08221.20, Jcr4S08234.10,
Jcr4S08238.10, Jcr4S08249.10, Jcr4S08249.20, Jcr4S08252.10, Jcr4S08252.30, Jcr4S08258.20, Jcr4S08262.10, Jcr4S08267.40, Jcr4S08269.20, Jcr4S08271.20, Jcr4S08273.30, Jcr4S08278.10, Jcr4S08281.10, Jcr4S08283.20, Jcr4S08284.10, Jcr4S08302.10, Jcr4S08307.10, Jcr4S08314.30, Jcr4S08315.30, Jcr4S08316.10, Jcr4S08322.20, Jcr4S08327.30, Jcr4S08327.40, Jcr4S08329.20, Jcr4S08331.20,
Jcr4S08331.30, Jcr4S08338.30, Jcr4S08338.40, Jcr4S08340.30, Jcr4S08343.30, Jcr4S08352.20, Jcr4S08354.10, Jcr4S08355.40, Jcr4S08357.30, Jcr4S08365.20, Jcr4S08365.30, Jcr4S08365.40, Jcr4S08370.10, Jcr4S08370.20, Jcr4S08373.10, Jcr4S08374.60, Jcr4S08384.10, Jcr4S08399.10, Jcr4S08406.10, Jcr4S08408.10, Jcr4S08411.10, Jcr4S08416.20, Jcr4S08422.20, Jcr4S08466.10, Jcr4S08472.20,
Jcr4S08484.10, Jcr4S08496.20, Jcr4S08504.10, Jcr4S08523.10, Jcr4S08544.10, Jcr4S08546.10, Jcr4S08546.20, Jcr4S08550.10, Jcr4S08550.20, Jcr4S08551.10, Jcr4S08552.20, Jcr4S08552.30, Jcr4S08554.30, Jcr4S08558.10, Jcr4S08563.10, Jcr4S08567.10, Jcr4S08573.40, Jcr4S08578.20, Jcr4S08598.10, Jcr4S08604.30, Jcr4S08625.10, Jcr4S08626.10, Jcr4S08634.10, Jcr4S08644.10, Jcr4S08655.20,
Jcr4S08690.10, Jcr4S08699.20, Jcr4S08703.10, Jcr4S08715.10, Jcr4S08728.10, Jcr4S08728.20, Jcr4S08738.10, Jcr4S08740.10, Jcr4S08753.10, Jcr4S08774.10, Jcr4S08781.10, Jcr4S08790.10, Jcr4S08799.20, Jcr4S08805.20, Jcr4S08819.10, Jcr4S08828.20, Jcr4S08842.10, Jcr4S08847.10, Jcr4S08870.20, Jcr4S08880.10, Jcr4S08893.10, Jcr4S08914.20, Jcr4S08923.10, Jcr4S08930.10, Jcr4S08936.10,
Jcr4S08955.10, Jcr4S08969.20, Jcr4S08997.30, Jcr4S09032.20, Jcr4S09049.10, Jcr4S09054.10, Jcr4S09058.10, Jcr4S09060.30, Jcr4S09068.40, Jcr4S09086.20, Jcr4S09098.20, Jcr4S09098.30, Jcr4S09099.10, Jcr4S09101.10, Jcr4S09110.10, Jcr4S09111.20, Jcr4S09123.10, Jcr4S09129.10, Jcr4S09137.10, Jcr4S09145.20, Jcr4S09150.10, Jcr4S09151.10, Jcr4S09158.30, Jcr4S09168.30, Jcr4S09168.40,
Jcr4S09175.20, Jcr4S09181.10, Jcr4S09191.10, Jcr4S09196.10, Jcr4S09196.20, Jcr4S09209.40, Jcr4S09210.50, Jcr4S09212.10, Jcr4S09225.20, Jcr4S09247.30, Jcr4S09249.10, Jcr4S09262.30, Jcr4S09266.10, Jcr4S09267.10, Jcr4S09267.20, Jcr4S09279.30, Jcr4S09296.10, Jcr4S09301.10, Jcr4S09303.10, Jcr4S09308.20, Jcr4S09313.10, Jcr4S09315.30, Jcr4S09324.20, Jcr4S09326.20, Jcr4S09348.10,
Jcr4S09348.20, Jcr4S09352.50, Jcr4S09352.60, Jcr4S09352.90, Jcr4S09363.20, Jcr4S09371.30, Jcr4S09373.30, Jcr4S09376.30, Jcr4S09377.20, Jcr4S09385.50, Jcr4S09386.10, Jcr4S09388.10, Jcr4S09389.20, Jcr4S09390.20, Jcr4S09391.10, Jcr4S09396.10, Jcr4S09397.10, Jcr4S09397.40, Jcr4S09399.20, Jcr4S09408.20, Jcr4S09408.60, Jcr4S09409.20, Jcr4S09412.10, Jcr4S09414.10, Jcr4S09414.20,
Jcr4S09420.10, Jcr4S09423.10, Jcr4S09423.20, Jcr4S09431.20, Jcr4S09442.50, Jcr4S09455.10, Jcr4S09456.10, Jcr4S09457.20, Jcr4S09460.10, Jcr4S09472.10, Jcr4S09473.20, Jcr4S09474.20, Jcr4S09486.20, Jcr4S09487.10, Jcr4S09490.50, Jcr4S09495.10, Jcr4S09535.10, Jcr4S09548.10, Jcr4S09551.10, Jcr4S09558.20, Jcr4S09576.50, Jcr4S09589.20, Jcr4S09590.20, Jcr4S09593.30, Jcr4S09599.20,
Jcr4S09600.20, Jcr4S09601.10, Jcr4S09613.30, Jcr4S09616.10, Jcr4S09622.20, Jcr4S09630.30, Jcr4S09632.20, Jcr4S09637.20, Jcr4S09652.20, Jcr4S09655.50, Jcr4S09658.10, Jcr4S09658.30, Jcr4S09659.30, Jcr4S09678.20, Jcr4S09686.40, Jcr4S09686.50, Jcr4S09689.20, Jcr4S09689.30, Jcr4S09689.40, Jcr4S09705.40, Jcr4S09709.30, Jcr4S09715.10, Jcr4S09715.30, Jcr4S09717.20, Jcr4S09717.30,
Jcr4S09721.20, Jcr4S09727.10, Jcr4S09728.50, Jcr4S09733.10, Jcr4S09734.20, Jcr4S09756.50, Jcr4S09759.10, Jcr4S09777.30, Jcr4S09791.40, Jcr4S09792.10, Jcr4S09797.20, Jcr4S09801.10, Jcr4S09802.20, Jcr4S09806.30, Jcr4S09806.40, Jcr4S09826.10, Jcr4S09831.30, Jcr4S09840.10, Jcr4S09843.20, Jcr4S09847.10, Jcr4S09848.10, Jcr4S09855.10, Jcr4S09857.50, Jcr4S09864.10, Jcr4S09864.40,
Jcr4S09873.20, Jcr4S09873.50, Jcr4S09877.30, Jcr4S09877.40, Jcr4S09888.10, Jcr4S09905.20, Jcr4S09911.10, Jcr4S09914.20, Jcr4S09922.30, Jcr4S09929.10, Jcr4S09931.10, Jcr4S09952.20, Jcr4S09960.20, Jcr4S09979.10, Jcr4S09997.10, Jcr4S10002.10, Jcr4S10011.10, Jcr4S10036.10, Jcr4S10040.20, Jcr4S10046.20, Jcr4S10077.10, Jcr4S10091.10, Jcr4S10104.10, Jcr4S10106.10, Jcr4S10113.10,
Jcr4S10114.10, Jcr4S10119.10, Jcr4S10132.30, Jcr4S10156.10, Jcr4S10164.10, Jcr4S10176.20, Jcr4S10193.20, Jcr4S10215.10, Jcr4S10216.10, Jcr4S10216.20, Jcr4S10244.10, Jcr4S10255.20, Jcr4S10257.10, Jcr4S10263.10, Jcr4S10290.20, Jcr4S10304.20, Jcr4S10340.10, Jcr4S10341.10, Jcr4S10347.20, Jcr4S10362.10, Jcr4S10365.20, Jcr4S10428.20, Jcr4S10441.10, Jcr4S10442.10, Jcr4S10446.10,
Jcr4S10488.10, Jcr4S10491.10, Jcr4S10498.10, Jcr4S10509.10, Jcr4S10516.10, Jcr4S10519.40, Jcr4S10519.50, Jcr4S10526.10, Jcr4S10529.10, Jcr4S10529.40, Jcr4S10537.10, Jcr4S10549.10, Jcr4S10609.10, Jcr4S10618.10, Jcr4S10637.10, Jcr4S10641.10, Jcr4S10656.10, Jcr4S10660.10, Jcr4S10674.40, Jcr4S10678.10, Jcr4S10695.10, Jcr4S10703.10, Jcr4S10762.40, Jcr4S10764.30, Jcr4S10768.10,
Jcr4S10773.10, Jcr4S10793.30, Jcr4S10796.30, Jcr4S10812.20, Jcr4S10818.10, Jcr4S10823.20, Jcr4S10829.10, Jcr4S10865.10, Jcr4S10913.10, Jcr4S10916.10, Jcr4S10919.10, Jcr4S10926.20, Jcr4S10926.30, Jcr4S10927.30, Jcr4S10929.10, Jcr4S10945.10, Jcr4S10948.10, Jcr4S10963.30, Jcr4S10963.60, Jcr4S10963.70, Jcr4S10971.20, Jcr4S10971.40, Jcr4S10975.20, Jcr4S10981.30, Jcr4S10984.10,
Jcr4S10989.10, Jcr4S10995.20, Jcr4S11001.10, Jcr4S11006.10, Jcr4S11014.30, Jcr4S11019.20, Jcr4S11023.10, Jcr4S11028.20, Jcr4S11031.20, Jcr4S11038.30, Jcr4S11042.30, Jcr4S11046.30, Jcr4S11048.20, Jcr4S11050.30, Jcr4S11059.20, Jcr4S11070.30, Jcr4S11081.10, Jcr4S11084.30, Jcr4S11085.10, Jcr4S11089.20, Jcr4S11091.40, Jcr4S11093.40, Jcr4S11097.10, Jcr4S11112.10, Jcr4S11114.10,
Jcr4S11115.10, Jcr4S11117.10, Jcr4S11126.10, Jcr4S11127.10, Jcr4S11127.20, Jcr4S11130.10, Jcr4S11133.20, Jcr4S11136.20, Jcr4S11147.20, Jcr4S11149.20, Jcr4S11167.20, Jcr4S11172.10, Jcr4S11184.30, Jcr4S11186.10, Jcr4S11190.30, Jcr4S11196.20, Jcr4S11201.20, Jcr4S11203.20, Jcr4S11204.10, Jcr4S11221.10, Jcr4S11225.10, Jcr4S11225.20, Jcr4S11248.10, Jcr4S11252.10, Jcr4S11255.10,
Jcr4S11265.30, Jcr4S11280.10, Jcr4S11311.10, Jcr4S11320.10, Jcr4S11334.10, Jcr4S11340.10, Jcr4S11363.20, Jcr4S11366.10, Jcr4S11401.20, Jcr4S11402.30, Jcr4S11405.20, Jcr4S11405.30, Jcr4S11410.30, Jcr4S11418.10, Jcr4S11440.10, Jcr4S11445.10, Jcr4S11446.20, Jcr4S11456.10, Jcr4S11457.10, Jcr4S11461.10, Jcr4S11461.20, Jcr4S11461.30, Jcr4S11478.10, Jcr4S11491.20, Jcr4S11506.10,
Jcr4S11507.30, Jcr4S11515.10, Jcr4S11516.30, Jcr4S11531.10, Jcr4S11551.20, Jcr4S11565.10, Jcr4S11577.10, Jcr4S11577.20, Jcr4S11580.30, Jcr4S11583.20, Jcr4S11585.10, Jcr4S11589.10, Jcr4S11591.30, Jcr4S11591.40, Jcr4S11591.50, Jcr4S11602.30, Jcr4S11606.40, Jcr4S11610.20, Jcr4S11618.20, Jcr4S11620.10, Jcr4S11622.10, Jcr4S11630.10, Jcr4S11634.20, Jcr4S11643.10, Jcr4S11651.10,
Jcr4S11652.20, Jcr4S11671.10, Jcr4S11685.10, Jcr4S11690.10, Jcr4S11697.10, Jcr4S11719.20, Jcr4S11719.30, Jcr4S11738.20, Jcr4S11748.10, Jcr4S11801.30, Jcr4S11804.10, Jcr4S11821.10, Jcr4S11824.20, Jcr4S11831.10, Jcr4S11835.10, Jcr4S11844.20, Jcr4S11847.30, Jcr4S11872.10, Jcr4S11886.30, Jcr4S11917.20, Jcr4S11949.20, Jcr4S11951.20, Jcr4S11972.20, Jcr4S11977.10, Jcr4S12011.10,
Jcr4S12031.10, Jcr4S12040.10, Jcr4S12041.10, Jcr4S12125.30, Jcr4S12130.10, Jcr4S12182.10, Jcr4S12197.10, Jcr4S12202.10, Jcr4S12232.20, Jcr4S12236.10, Jcr4S12254.20, Jcr4S12260.10, Jcr4S12306.10, Jcr4S12309.20, Jcr4S12318.10, Jcr4S12339.20, Jcr4S12358.20, Jcr4S12366.10, Jcr4S12372.20, Jcr4S12374.10, Jcr4S12376.10, Jcr4S12380.10, Jcr4S12396.20, Jcr4S12402.70, Jcr4S12406.10,
Jcr4S12427.20, Jcr4S12483.10, Jcr4S12506.10, Jcr4S12511.10, Jcr4S12523.10, Jcr4S12539.20, Jcr4S12539.30, Jcr4S12545.10, Jcr4S12549.20, Jcr4S12554.20, Jcr4S12558.10, Jcr4S12596.10, Jcr4S12597.10, Jcr4S12611.10, Jcr4S12616.20, Jcr4S12617.10, Jcr4S12639.10, Jcr4S12644.10, Jcr4S12651.10, Jcr4S12667.20, Jcr4S12685.20, Jcr4S12723.10, Jcr4S12727.10, Jcr4S12738.20, Jcr4S12747.10,
Jcr4S12750.20, Jcr4S12756.10, Jcr4S12766.10, Jcr4S12769.10, Jcr4S12776.10, Jcr4S12780.10, Jcr4S12782.10, Jcr4S12783.10, Jcr4S12790.10, Jcr4S12801.10, Jcr4S12820.10, Jcr4S12834.30, Jcr4S12837.10, Jcr4S12842.10, Jcr4S12852.10, Jcr4S12859.50, Jcr4S12864.20, Jcr4S12865.20, Jcr4S12873.20, Jcr4S12876.10, Jcr4S12884.10, Jcr4S12890.10, Jcr4S12903.10, Jcr4S12927.10, Jcr4S12936.20,
Jcr4S12954.10, Jcr4S12959.40, Jcr4S12966.20, Jcr4S12974.10, Jcr4S12974.20, Jcr4S12978.10, Jcr4S12978.20, Jcr4S12981.10, Jcr4S12983.20, Jcr4S12990.10, Jcr4S12999.20, Jcr4S13005.10, Jcr4S13010.20, Jcr4S13020.20, Jcr4S13025.10, Jcr4S13027.10, Jcr4S13029.30, Jcr4S13036.60, Jcr4S13048.10, Jcr4S13051.10, Jcr4S13051.20, Jcr4S13058.40, Jcr4S13063.30, Jcr4S13063.50, Jcr4S13077.20

Regulon: Jcr4S11123.10 targets
